Protein lipoylation via exogenous pathway in Corallococcus aberystwythensis

Class: Protein modification. Proteins placed by automatic annotation (unreviewed entries).

Sub-pathway: protein N(6)-(lipoyl)lysine from lipoate
Step 1 of 2: lipoate--protein ligase (EC 6.3.1.20). Genes: D7W81_04210 (A0A3A8QZL8)
  L-lysyl-[lipoyl-carrier protein] + (R)-lipoate + ATP = N(6)-[(R)-lipoyl]-L-lysyl-[lipoyl-carrier protein] + AMP + diphosphate + H(+) [RHEA:49288]
